# Vesicle trafficking > post-Golgi trafficking > clathrin coated vesicle (CCV) machinery > CCV plasma membrane detachment

Organism: Helianthus annuus
Source: MapMan bin assignment (PLAZA 5.0)

Vesicle trafficking > post-Golgi trafficking > clathrin coated vesicle (CCV) machinery > CCV plasma membrane detachment > dynamin (DRP2) (2):
- HanXRQChr01g0013971
- HanXRQChr04g0120071

Identifier: 22.3.1.9
Parent bin: Vesicle trafficking > post-Golgi trafficking > clathrin coated vesicle (CCV) machinery
Child terms with annotated genes: Vesicle trafficking > post-Golgi trafficking > clathrin coated vesicle (CCV) machinery > CCV plasma membrane detachment > dynamin (DRP2) (2)
